MapMan bin: Cell cycle organisation > cell cycle control > regulation > regulatory helicase (RTEL)
Species: Durio zibethinus
Database: MapMan bin assignment (PLAZA 5.0)
Identifier: 13.1.2.6
Parent bin: Cell cycle organisation > cell cycle control > regulation

Genes assigned to this bin (1):
- Duzib235G1517
